# Virion - Human immunodeficiency virus - Varanus komodoensis (Komodo dragon)
KEGG pathway vko03260
Organism: Varanus komodoensis (Komodo dragon) (Eukaryotes > Animals > Reptiles > Squamata)
The steps and any description are KEGG's general ones. This genome's genes are matched to them by orthology.
Class: Genetic Information Processing > Information processing in viruses

[Genes]
* 123033248: T-cell surface glycoprotein CD4-like isoform X1 [K06454]
* 123036670: C-C chemokine receptor type 5-like [K04180]
* CXCR4 (123027385): C-X-C chemokine receptor type 4 [K04189]
* 123024083: hepatic lectin-like [K06563]
* 123024168: hepatic lectin-like [K06563]
* 123024177: hepatic lectin-like isoform X1 [K06563]
* 123035619: CD209 antigen-like protein E isoform X1 [K06563]
* 123035666: CD209 antigen-like protein C
